EMBL GEMs Acetobacter papayae JCM 25143: Fatty acid activation
Organism: Acetobacter papayae JCM 25143
5 reactions and 1 gene.
The model file names no subsystems; reactions are grouped by the subsystem or pathway that their identifiers have in BiGG, VMH, KEGG or MetaCyc, so a group may be only a fragment of its pathway.

- ATP + CoA + Hexadecanoate (n-C16:0) → AMP + Palmitoyl-CoA (n-C16:0CoA) + Diphosphate in the cytosol. Fatty acid  CoA ligase  hexadecanoate (EC 6.2.1.3), encoded by WP_025860078.1.
- ATP + CoA + Hexadecenoate (n-C16:1) → AMP + Hexadecenoyl-CoA (n-C16:1CoA) + Diphosphate in the cytosol. Fatty acid  CoA ligase  hexadecenoate, encoded by WP_025860078.1.
- ATP + CoA + Octadecanoate (n-C18:0) → AMP + Diphosphate + Stearoyl-CoA (n-C18:0CoA) in the cytosol. Fatty acid  CoA ligase  octadecanoate (EC 6.2.1.3), encoded by WP_025860078.1.
- ATP + CoA + Octadecenoate (n-C18:1) → AMP + Octadecenoyl-CoA (n-C18:1CoA) + Diphosphate in the cytosol. Fatty acid  CoA ligase  octadecenoate, encoded by WP_025860078.1.
- ATP + CoA + Octanoate (n-C8:0) → AMP + Octanoyl-CoA (n-C8:0CoA) + Diphosphate in the cytosol. Fatty-acid--CoA ligase (octanoate) (EC 6.2.1.3), encoded by WP_025860078.1.